Organism: Corynebacterium haematomassiliense. Proteins placed by automatic annotation (unreviewed entries).

Other members. Genes: pafA (H0193_02565, A0A7W2I371)

Pathway: protein pupylation (protein modification) in Corynebacterium haematomassiliense.
